One subsystem of Path2Models BMID000000140971, a genome-scale metabolic model of Neurospora crassa (strain ATCC 24698 / 74-OR23-1A / CBS 708.71 / DSM 1257 / FGSC 987): 1 reaction and 1 gene.
The model assigns no subsystems; reactions are grouped by the KEGG pathway of their KEGG reaction, so a group may be only a fragment of its pathway. Arrows are two-way because the pipeline did not curate directions.

reaction | equation | compartment | EC | gene rule | PMID
dTDPglucose 4,6-hydro-lyase | H2O + dTDP-4-dehydro-6-deoxy-alpha-D-glucose ⇌ dTDP-alpha-D-glucose | intracellular | 4.2.1.46 | NCU00403 | -

Subsystem: Polyketide sugar unit biosynthesis